Organism: Dictyobacter aurantiacus. Proteins placed by automatic annotation (unreviewed entries).

Member: trehalose-phosphatase (EC 3.1.3.12). Genes: KDAU_25640 (A0A401ZEE1)
  alpha,alpha-trehalose 6-phosphate + H2O = alpha,alpha-trehalose + phosphate [RHEA:23420]

Pathway: trehalose biosynthesis (glycan biosynthesis) in Dictyobacter aurantiacus.
